L-arginine biosynthesis in Chryseobacterium carnipullorum

Class: Amino-acid biosynthesis. Proteins placed by automatic annotation (unreviewed entries).

Sub-pathway: N(2)-acetyl-L-ornithine from L-glutamate
Step 2 of 4: acetylglutamate kinase (EC 2.7.2.8). Genes: argB (EG346_22175, A0A376E3E3)
  N-acetyl-L-glutamate + ATP = N-acetyl-L-glutamyl 5-phosphate + ADP [RHEA:14629]
Step 3 of 4: N-acetyl-gamma-glutamyl-phosphate reductase (EC 1.2.1.38). Genes: argC (EG346_22190, A0A376E4I2)
  N-acetyl-L-glutamate 5-semialdehyde + phosphate + NADP(+) = N-acetyl-L-glutamyl 5-phosphate + NADPH + H(+) [RHEA:21588]

Sub-pathway: carbamoyl phosphate from bicarbonate
Step 1 of 1: carbamoyl-phosphate synthase (glutamine-hydrolyzing) (EC 6.3.5.5). Genes: carA (EG346_22145, A0A1M7JGJ0)
  hydrogencarbonate + L-glutamine + 2 ATP + H2O = carbamoyl phosphate + L-glutamate + 2 ADP + phosphate + 2 H(+) [RHEA:18633]
  L-glutamine + H2O = L-glutamate + NH4(+) [RHEA:15889]
Step 1 of 1: carbamoyl-phosphate synthase (glutamine-hydrolyzing) (EC 6.3.5.5); carbamoyl-phosphate synthase (ammonia) (EC 6.3.4.16). Genes: carB (EG346_22135, A0A1M7JGN7)
  hydrogencarbonate + L-glutamine + 2 ATP + H2O = carbamoyl phosphate + L-glutamate + 2 ADP + phosphate + 2 H(+) [RHEA:18633]
  hydrogencarbonate + NH4(+) + 2 ATP = carbamoyl phosphate + 2 ADP + phosphate + 2 H(+) [RHEA:18029]

Sub-pathway: L-arginine from L-ornithine and carbamoyl phosphate
Step 3 of 3: argininosuccinate lyase (EC 4.3.2.1). Genes: argH (EG346_22160, A0A376E3R1)
  2-(N(omega)-L-arginino)succinate = fumarate + L-arginine [RHEA:24020]

Not placed at a step:
Member: N-succinylornithine carbamoyltransferase (EC 2.1.3.11). Genes: argF' (EG346_22180, A0A376E5Q5)
  N(2)-succinyl-L-ornithine + carbamoyl phosphate = N(2)-succinyl-L-citrulline + phosphate + H(+) [RHEA:25884]
Other members. Genes: argG (EG346_22195, A0A376E3E8)
